Organism: Rattus norvegicus (translated from human by orthology)

Regulation collected from pathway and interaction resources:
1. A0A0G2JSI8 regulates transcription of [this gene product] [HTRIdb; PMID 20610535]
2. E2f4 regulates transcription of [this gene product] [HTRIdb; PMID 17531812]
3. Binding partners, no direction known: Fhl1 [HINT, HPRD, Lit-BM-17; PMID 16407297, 23414517]

Target: Mybpc1
Identifier: A0A0G2K7Q0